MapMan bin: Photosynthesis > photophosphorylation > photosystem II > photosynthetic acclimation > regulatory phosphorylation > protein kinase (STN7)
Species: Dioscorea dumetorum
Database: MapMan bin assignment (PLAZA 5.0)
Identifier: 1.1.1.5.1.1
Parent bin: Photosynthesis > photophosphorylation > photosystem II > photosynthetic acclimation > regulatory phosphorylation

Genes assigned to this bin (1):
- DDU027G0022
